Organism: Homo sapiens
Category: Metabolite Pathway / Metabolic

Description:
8-Methylnonanoylcarnitine is an acylcarnitine. The general role of acylcarnitines is to transport acyl-groups, organic acids and fatty acids, from the cytoplasm into the mitochondria so that they can be broken down to produce energy. As part of this process, 8-methylnonanoic acid is first transported into the cell via the long-chain fatty acid transport protein 1 (FATP1). Once inside the cell it undergoes a reaction to form an acyl-CoA derivative called 8-methylnonanoyl-CoA. This reaction is facilitated by the long-chain fatty-acid CoA ligase 1 protein, which adds a CoA moiety to appropriate acyl groups. Many acyl-CoA groups will then further react with other zwitterionic compounds such as carnitine (to form acylcarnitines) and amino acids (to form acyl amides). The carnitine needed to form acylcarnitines inside the cell is transported into the cell by the organic cation/carnitine transporter 2. In forming an acylcarnitine derivative, 8-methylnonanoyl-CoA reacts with L-carnitine to form 8-methylnonanoylcarnitine. This reaction is catalyzed by carnitine O-palmitoyltransferase. This enzyme resides in the mitochondrial outer membrane. While this reaction takes place, the 8-methylnonanoylcarnitine is moved into the mitochondrial intermembrane space. Following the reaction, the newly synthesized acylcarnitine is transported into the mitochondrial matrix by a mitochondrial carnitine/acylcarnitine carrier protein found in the mitochondrial inner membrane. Once in the matrix, 8-methylnonanoylcarnitine can react with the carnitine O-palmitoyltransferase 2 enzyme found in the mitochondrial inner membrane to once again form 8-methylnonanoyl-CoA and L-carnitine. 8-Methylnonanoyl-CoA then enters into the mitochondrial beta-oxidation pathway to form aceytl-CoA. Acetyl-CoA can go on to enter the TCA cycle, or it can react with L-carnitine to form L-acetylcarnitine in a reaction catalyzed by Carnitine O-acetyltransferase. This reaction can occur in both directions, and L-acetylcarnitine and CoA can react to form acetyl-CoA and L-carnitine in certain circumstances. Finally, acetyl-CoA in the cytosol can be catalyzed by acetyl-CoA carboxylase 1 to form malonyl-CoA, which inhibits the action of carnitine O-palmitoyltransferase 1, thereby preventing 8-methylnonanoylcarnitine from forming and thereby preventing it from being transported into the mitochondria.

Proteins:
Carnitine O-palmitoyltransferase 1, liver isoform (CPT1A, P50416); Long-chain fatty acid transport protein 1 (SLC27A1, Q6PCB7); Mitochondrial carnitine/acylcarnitine carrier protein (SLC25A20, O43772); Long-chain-fatty-acid--CoA ligase 1 (ACSL1, P33121); Acetyl-CoA carboxylase 1 (ACACA, Q13085); Malonyl-CoA decarboxylase, mitochondrial (MLYCD, O95822); Carnitine O-palmitoyltransferase 2, mitochondrial (CPT2, P23786); Carnitine O-acetyltransferase (CRAT, P43155); Transporter

Genes in the diagram:
SLC22A5

Compounds and other labels in the diagram:
Acetyl-CoA; Adenosine monophosphate; Adenosine triphosphate; Biotin; Carbon dioxide; Coenzyme A; Fatty Acids; L-Acetylcarnitine; L-Carnitine; Magnesium; Malonyl-CoA; Manganese; Pyrophosphate

Reactions among these elements:
1. Malonyl-CoA => Acetyl-CoA + Carbon dioxide; enzyme: Malonyl-CoA decarboxylase, mitochondrial (MLYCD)
2. Acetyl-CoA + L-Carnitine <=> L-Acetylcarnitine + Coenzyme A; enzyme: Carnitine O-acetyltransferase (CRAT)
3. L-Acetylcarnitine + L-Carnitine => Acetyl-CoA + Coenzyme A; enzyme: Carnitine O-acetyltransferase (CRAT)
4. Acetyl-CoA => Malonyl-CoA; enzyme: Acetyl-CoA carboxylase 1 (ACACA)

References:
PMID 1607358, PMID 8584017, PMID 14702039, PMID 12189492, PMID 7892212

Pathway: Acylcarnitine 8-Methylnonanoylcarnitine (SMP0123581, PW125037)